A KEGG organism pathway
Organism: Paenibacillus xylanexedens (Prokaryotes > Bacteria > Bacilli > Paenibacillus)
Derived from the reference map by orthology, which does not show that the pathway is active here.

[Reactions]
  1-Hydroxymethylnaphthalene => 1-Naphthaldehyde. 1-Hydroxymethylnaphthalene + NAD+ <=> 1-Naphthaldehyde + NADH + H+ (R06917, EC 1.1.1.1). Catalysed by S-(hydroxymethyl)glutathione dehydrogenase / alcohol dehydrogenase: BS614_13780; acetaldehyde dehydrogenase / alcohol dehydrogenase: BS614_23275.
  (2-Naphthyl)methanol => 2-Naphthaldehyde. (2-Naphthyl)methanol + NAD+ <=> 2-Naphthaldehyde + NADH + H+ (R06927, EC 1.1.1.1). Catalysed by S-(hydroxymethyl)glutathione dehydrogenase / alcohol dehydrogenase: BS614_13780; acetaldehyde dehydrogenase / alcohol dehydrogenase: BS614_23275.

This pathway is Naphthalene degradation - Paenibacillus xylanexedens.
KEGG pathway pxl00626
Class: Metabolism > Xenobiotics biodegradation and metabolism
